Atrazine degradation - Nostoc cf. commune
KEGG pathway ncf00791
Organism: Nostoc cf. commune (Prokaryotes > Bacteria > Cyanobacteriota > Nostoc)
Derived from the reference map by orthology, which does not show that the pathway is active here.
Only part of this genome's gene assignments is listed here.
Class: Metabolism > Xenobiotics biodegradation and metabolism

## Reactions
- Urea => CO2. Urea + H2O <=> CO2 + 2 Ammonia (R00131, EC 3.5.1.5). Catalysed by urease subunit alpha: ureC (ANSO36C_29770); urease subunit beta: ureB (ANSO36C_29760); urease subunit gamma: ureA (ANSO36C_29750).
- Urea => Urea-1-carboxylate. ATP + Urea + HCO3- <=> ADP + Orthophosphate + Urea-1-carboxylate (R00774, EC 6.3.4.6). Catalysed by urea/guanidine carboxylase: ANSO36C_00950.
- Urea-1-carboxylate => CO2. Urea-1-carboxylate + H2O <=> 2 CO2 + 2 Ammonia (R00005, EC 3.5.1.54). Catalysed by allophanate hydrolase: ANSO36C_00210.
- Urea => HCO3-. Urea + 2 H2O <=> HCO3- + 2 Ammonia (R13420, EC 3.5.1.5). Catalysed by urease subunit alpha: ureC; urease subunit beta: ureB; urease subunit gamma: ureA.
- ATP + Guanidine + HCO3- <=> ADP + Orthophosphate + Carboxyguanidine (R13626, EC 6.3.4.26). Catalysed by urea/guanidine carboxylase: ANSO36C_00950.
